Beta-alanine metabolism in Paraburkholderia fungorum
Subsystem of Paraburkholderia_fungorum_MAG_03_testmultiplegenomes (TheMEMOLab/SalmonMicrobialGenomeAtlas_SMGA), a genome-scale metabolic model of Paraburkholderia fungorum. It holds 5 reactions and 20 genes.

1. Aminobutyraldehyde Dehydrogenase, EC 1.2.1.-, 1.2.1.19, 1.2.1.3
   4-Aminobutanal + H2O + NAD+ → 4-Aminobutanoate + 2 H+ + NADH  (cytosol)
   Genes: Paraburkholderia_fungorum_MAG_03__testmultiplegenomes.RAST.CDS.3573 or Paraburkholderia_fungorum_MAG_03__testmultiplegenomes.RAST.CDS.5848 or Paraburkholderia_fungorum_MAG_03__testmultiplegenomes.RAST.CDS.5956 or Paraburkholderia_fungorum_MAG_03__testmultiplegenomes.RAST.CDS.2176 or Paraburkholderia_fungorum_MAG_03__testmultiplegenomes.RAST.CDS.3015 or Paraburkholderia_fungorum_MAG_03__testmultiplegenomes.RAST.CDS.6050 or Paraburkholderia_fungorum_MAG_03__testmultiplegenomes.RAST.CDS.6638 or Paraburkholderia_fungorum_MAG_03__testmultiplegenomes.RAST.CDS.1120 or Paraburkholderia_fungorum_MAG_03__testmultiplegenomes.RAST.CDS.4312 or Paraburkholderia_fungorum_MAG_03__testmultiplegenomes.RAST.CDS.6065 or Paraburkholderia_fungorum_MAG_03__testmultiplegenomes.RAST.CDS.5239 or Paraburkholderia_fungorum_MAG_03__testmultiplegenomes.RAST.CDS.4203 or Paraburkholderia_fungorum_MAG_03__testmultiplegenomes.RAST.CDS.6371 or Paraburkholderia_fungorum_MAG_03__testmultiplegenomes.RAST.CDS.5110 or Paraburkholderia_fungorum_MAG_03__testmultiplegenomes.RAST.CDS.3574 or Paraburkholderia_fungorum_MAG_03__testmultiplegenomes.RAST.CDS.5297

2. 4-Aminobutyraldehyde:nad[c]+ oxidoreductase
   4-Aminobutanal + H2O + NADP+ ⇌ 4-Aminobutanoate + 2 H+ + NADPH  (cytosol)
   Genes: Paraburkholderia_fungorum_MAG_03__testmultiplegenomes.RAST.CDS.3573 or Paraburkholderia_fungorum_MAG_03__testmultiplegenomes.RAST.CDS.2176 or Paraburkholderia_fungorum_MAG_03__testmultiplegenomes.RAST.CDS.6050 or Paraburkholderia_fungorum_MAG_03__testmultiplegenomes.RAST.CDS.3015 or Paraburkholderia_fungorum_MAG_03__testmultiplegenomes.RAST.CDS.5956 or Paraburkholderia_fungorum_MAG_03__testmultiplegenomes.RAST.CDS.5848 or Paraburkholderia_fungorum_MAG_03__testmultiplegenomes.RAST.CDS.1120 or Paraburkholderia_fungorum_MAG_03__testmultiplegenomes.RAST.CDS.6638 or Paraburkholderia_fungorum_MAG_03__testmultiplegenomes.RAST.CDS.6065 or Paraburkholderia_fungorum_MAG_03__testmultiplegenomes.RAST.CDS.4312 or Paraburkholderia_fungorum_MAG_03__testmultiplegenomes.RAST.CDS.6371 or Paraburkholderia_fungorum_MAG_03__testmultiplegenomes.RAST.CDS.4203 or Paraburkholderia_fungorum_MAG_03__testmultiplegenomes.RAST.CDS.5239 or Paraburkholderia_fungorum_MAG_03__testmultiplegenomes.RAST.CDS.5110 or Paraburkholderia_fungorum_MAG_03__testmultiplegenomes.RAST.CDS.5297 or Paraburkholderia_fungorum_MAG_03__testmultiplegenomes.RAST.CDS.3574

3. Aspartate 1-Decarboxylase, EC 4.1.1.11, 4.1.1.15
   L-aspartate + H+ → beta-alanine + CO2  (cytosol)
   Genes: Paraburkholderia_fungorum_MAG_03__testmultiplegenomes.RAST.CDS.2108

4. B-alanine-pyruvate aminotransferase, EC 2.6.1.18
   beta-alanine + Pyruvate ⇌ L-alanine + 3-oxopropanoate  (cytosol)
   Genes: Paraburkholderia_fungorum_MAG_03__testmultiplegenomes.RAST.CDS.359 or Paraburkholderia_fungorum_MAG_03__testmultiplegenomes.RAST.CDS.6372 or Paraburkholderia_fungorum_MAG_03__testmultiplegenomes.RAST.CDS.3844

5. Beta-Aminopropion Aldehyde:NAD+ Oxidoreductase
   beta-Aminopropion aldehyde + H2O + NAD+ → beta-alanine + 2 H+ + NADH  (cytosol)
   Genes: Paraburkholderia_fungorum_MAG_03__testmultiplegenomes.RAST.CDS.3573 or Paraburkholderia_fungorum_MAG_03__testmultiplegenomes.RAST.CDS.2176 or Paraburkholderia_fungorum_MAG_03__testmultiplegenomes.RAST.CDS.6050 or Paraburkholderia_fungorum_MAG_03__testmultiplegenomes.RAST.CDS.3015 or Paraburkholderia_fungorum_MAG_03__testmultiplegenomes.RAST.CDS.5956 or Paraburkholderia_fungorum_MAG_03__testmultiplegenomes.RAST.CDS.5848 or Paraburkholderia_fungorum_MAG_03__testmultiplegenomes.RAST.CDS.1120 or Paraburkholderia_fungorum_MAG_03__testmultiplegenomes.RAST.CDS.6638 or Paraburkholderia_fungorum_MAG_03__testmultiplegenomes.RAST.CDS.6065 or Paraburkholderia_fungorum_MAG_03__testmultiplegenomes.RAST.CDS.4312 or Paraburkholderia_fungorum_MAG_03__testmultiplegenomes.RAST.CDS.6371 or Paraburkholderia_fungorum_MAG_03__testmultiplegenomes.RAST.CDS.4203 or Paraburkholderia_fungorum_MAG_03__testmultiplegenomes.RAST.CDS.5239 or Paraburkholderia_fungorum_MAG_03__testmultiplegenomes.RAST.CDS.5110 or Paraburkholderia_fungorum_MAG_03__testmultiplegenomes.RAST.CDS.5297 or Paraburkholderia_fungorum_MAG_03__testmultiplegenomes.RAST.CDS.3574